Pyrimidine biosynthesis in Dokdonia 4H-3-7-5

Genome GCF_000212355.1 (Bacteroidota); 9 of 10 orthologous groups present.

- PyrB, Asparta (COG0540; Hte carbamoyltransferase, catalytic subunit): KRODI_RS14340 (WP_013752344.1, 309 aa)
- AllB, Dihydroorotase (COG0044; EC 3.5.2.3): KRODI_RS07300 (WP_013750951.1, 446 aa), KRODI_RS13430 (WP_013752162.1, 417 aa)
  (S)-dihydroorotate + H2O = N-carbamoyl-L-aspartate + H(+)
- PyrD, Dihydroorotate dehydrogenase (COG0167; EC 1.3.5.2): KRODI_RS14360 (WP_041295730.1, 344 aa)
  (S)-dihydroorotate + a quinone = orotate + a quinol
- PyrE, Orotate phosphoribosyltransferase (COG0461; EC 2.4.2.10): KRODI_RS09805 (WP_013751447.1, 213 aa)
  orotidine 5'-phosphate + diphosphate = orotate + 5-phospho-alpha-D-ribose 1-diphosphate
- PyrF, Orotidine-5'-phosphate decarboxylase (COG0284; EC 4.1.1.23): KRODI_RS00665 (WP_013749633.1, 273 aa)
  orotidine 5'-phosphate + H(+) = UMP + CO2
- Adk, Adenylate kinase (COG0563; EC 2.7.4.3): KRODI_RS11330 (WP_013751740.1, 193 aa), KRODI_RS15340 (WP_013750043.1, 371 aa)
  AMP + ATP = 2 ADP
- PyrH, Uridylate kinase (COG0528; EC 2.7.4.22): KRODI_RS03465 (WP_013750184.1, 234 aa)
  UMP + ATP = UDP + ADP
- Ndk, Nucleoside diphosphate kinase (COG0105; EC 2.7.4.6): KRODI_RS10515 (WP_041295684.1, 139 aa)
  (1) a ribonucleoside 5'-diphosphate + ATP = a ribonucleoside 5'-triphosphate + ADP. (2) a 2'-deoxyribonucleoside 5'-diphosphate + ATP = a 2'-deoxyribonucleoside 5'-triphosphate + ADP
- PyrG, CTP synthase (UTP-ammonia lyase) (COG0504; EC 6.3.4.2): KRODI_RS14800 (WP_013752436.1, 544 aa)
  UTP + L-glutamine + ATP + H2O = CTP + L-glutamate + ADP + phosphate + 2 H(+)
Not found in this genome: PyrC (COG0418)
